AGORA2 Bradyrhizobium yuanmingense BR3267: Urea cycle
Organism: Bradyrhizobium yuanmingense BR3267
8 reactions and 10 genes.

- Acetyl-CoA + L-glutamate => N-acetyl-L-glutamate(2-) + CoA + H+ in the cytosol. N-acetylglutamate synthase (EC 2.3.1.1), encoded by AOQ72_RS32805 or AOQ72_RS13775. MetaNetX MNXR30582.
- N(2)-acetyl-L-ornithine + H2O <=> Acetate + Ornithine in the cytosol. Acetylornithine deacetylase, reversible (EC 3.5.1.14, 3.5.1.16), encoded by AOQ72_RS06450 or AOQ72_RS24055 or AOQ72_RS28865. MetaNetX MNXR30607.
- Carbamoyl phosphate + Ornithine <=> L-citrulline + H+ + phosphate in the cytosol. ornithine carbamoyltransferase (EC 2.1.3.3), encoded by AOQ72_RS20340. MetaNetX MNXR51003.
- H+ + Ornithine => CO2 + Putrescine in the cytosol. Ornithine Decarboxylase (EC 4.1.1.17), encoded by AOQ72_RS32195. Rhea 22967; KEGG R00670; MetaNetX MNXR102209.
- S-Adenosylmethioninamine + Putrescine => 5-Methylthioadenosine + H+ + Spermidine in the cytosol. Spermidine Synthase (EC 2.5.1.16), encoded by AOQ72_RS09360. KEGG R01920; MetaNetX MNXR95860.
- 2-acetamido-5-oxopentanoate + NADP+ + phosphate <=> N-acetyl-L-gamma-glutamyl phosphate(3-) + H+ + NADPH in the cytosol. N-acetyl-g-glutamyl-phosphate reductase (EC 1.2.1.38), encoded by AOQ72_RS24870. MetaNetX MNXR571.
- L-arginine + H2O => Ornithine + Urea in the cytosol. Arginase (EC 3.5.3.1), encoded by AOQ72_RS21080. Rhea 20572; KEGG R00551; MetaNetX MNXR95945.
- L-Glutamate 5-semialdehyde => 1-Pyrroline-5-carboxylate + H2O + H+ in the cytosol. L-Glutamate 5-Semialdehyde Dehydratase (Spontaneous), no gene assigned. Rhea 28237; KEGG R03314; MetaNetX MNXR99897.

Genes: AOQ72_RS32805, AOQ72_RS13775, AOQ72_RS06450, AOQ72_RS24055, AOQ72_RS28865, AOQ72_RS24870, AOQ72_RS21080, AOQ72_RS20340, AOQ72_RS32195, AOQ72_RS09360